tetrahydrofolate biosynthesis II

Organism: Zea mays M37W
Source: MaizeGDB_E2P2_M37W E2P2 pathway table (computationally predicted pathway/genome database)

Identifier: PWY-3742
Pathway class: Folate Biosynthesis
Evidence in the reference record: computational

Summary (from the reference record of this pathway):
General information: Tetrahydrofolate (vitamin B9) and its derivatives, commonly termed folates, are vital cofactors for enzymes mediating one-carbon-transfer reactions [PMID 9190084] [PMID 10785666]. Folates are involved in a wide range of key metabolic functions including the biosynthesis of methionine, purines, thymidylate and panthotenate. In plants folates are also involved in photorespiration, amino acid metabolism and chloroplastic protein biosynthesis [PMID 11960743] [PMID 12644692]. The fluxes through C1 pathways mediated by folates are especially high for methylated compounds such as the secondary metabolites lignin, alkaloids and betaines and for primary metabolites such as choline, pectine and chlorophyll [PMID 11337394]. Although the biosynthetic steps in microbial folate biosynthesis essentially mirror the plant variant several differences are noteworthy. In contrast to the bacteria pathway (superpathway of tetrahydrofolate biosynthesis and salvage) which predominantly takes place in the cytosol, the plant variant of tetrahydrofolate biosynthesis is split between three subcellular compartments [PMID 11960743]. Several plant enzymes involved in the tetrahydrofolate biosynthesis differ from their microbial counterparts with regard to functionality, regulation and composition [PMID 9190084] [PMID 14745019] [PMID 15500462]. Plants prefer the polyglutamylated forms of folates (compare folate polyglutamylation, folate polyglutamylation II) since the turnover rate of those compounds is markedly increased [PMID 9190084] and meets the high demands for folates as observed in plants [PMID 11960743]. In addition the conjugated forms of folate facilitate the retention of the vitamin within the cell and its subcellular compartments [PMID 1916088]. Bacteria, fungi, and plants synthesize folates de novo, but humans are unable to synthesize folate and need a dietary supply. Lack of folate is the most serious vitamin deficiency decease for humans and results in reduced DNA synthesis and cell division rate. Folates are, to a varying degree, all unstable, due to the oxidative cleavage into pteridine and pPABA glutamate moieties which is additionally promoted by light. The high demand for folate in fundamental metabolic processes and their chemical susceptibility to oxygen and light may be part of the difficulties to prevent folate deficiency even in highly developed countries and has aroused intensive research to genetically engineer the folate biosynthetic pathway. Special information: Folates are tripartite molecules and are made up of pterin, p-aminobenzoate (pABA) and glutamate moieties. In plants the pterin moiety is formed from GTP in the cytosol, which couples to pABA (synthesized in plastids) in mitochondria followed by subsequent glutamylation and reduction steps which may take place in cytosol, mitochondria and plastids [PMID 11960743] [PMID 11752472]. The one-carbon units are either attached to the N-5 of the pterin moiety, to the N-10 of the pAPA moiety or are brigded in between those two (e.g. 5,10-methenyl or methylene-THF). Increased efforts in research to unravel the plant folate biosynthesis have recently resulted in the cloning of the missing plant enzymes - aminodeoxychorismate synthase (ADCS) [PMID 14745019], aminodeoxychorismate lyase (ADC lyase) [PMID 15500462] and dihydroneopterin aldolase (DHN aldolase) [PMID 15107504] [PMID 15165863]completing the enzymatic steps in folate biosynthesis. In the pABA branch a reaction unique to plants has been identified, which reversibly converts pABA to its glucose ester by a cytosolic glucosyltransferase. It has been shown that most of the pAPA in plants exists as glucose ester. Although the physiological function of this reaction remains to be elucidated the glucose ester was proposed to be involved in storage and transportation processes of pAPA [PMID 12668665]. The complete set of folate enzymes is only present in mitochondria. However, the recent discovery that folylpolyglutamate synthases are present in cytosol, mitochondria and plastids with each of them encoded by a different gene in Arabidopsis thaliana [PMID 11752472] points to the fact that at least parts of the pathway can be carried out independently in those compartments. Interestingly, the enzyme hydrolyzing the polyglutamylated folates (γ-glutamyl hydrolase) has been found to be an extracellular enzyme in plants [PMID 8912628]. Consequently, the transport and exact conversion of folates and their derivatives within the different cell compartments and their regulation pattern remains to be clarified before successfully attempting the endeavor to genetically engineer this pathway.

Steps:
1. GTP + H2O => H+ + formate + 7,8-dihydroneopterin 3'-triphosphate (EC 3.5.4.16; GTP-CYCLOHYDRO-I-RXN)
   enzyme: GTP cyclohydrolase I, encoded by Zm00032ab069730, Zm00032ab452770
2. 7,8-dihydroneopterin 3'-triphosphate + H2O => H+ + 7,8-dihydroneopterin 3'-phosphate + diphosphate (EC 3.6.1.67; H2NEOPTERINP3PYROPHOSPHOHYDRO-RXN)
   no enzyme is linked to this step in the database
3. 7,8-dihydroneopterin 3'-phosphate + H2O => D-erythro-7,8-dihydroneopterin + phosphate (EC 3.6.1; DIHYDRONEOPTERIN-MONO-P-DEPHOS-RXN)
   no enzyme is linked to this step in the database
4. D-erythro-7,8-dihydroneopterin => glycolaldehyde + 6-(hydroxymethyl)-7,8-dihydropterin (EC 4.1.2.25; H2NEOPTERINALDOL-RXN)
   enzyme: dihydroneopterin aldolase, encoded by Zm00032ab040990, Zm00032ab041120, Zm00032ab431410
5. 6-(hydroxymethyl)-7,8-dihydropterin + ATP => H+ + (7,8-dihydropterin-6-yl)methyl diphosphate + AMP (EC 2.7.6.3; H2PTERIDINEPYROPHOSPHOKIN-RXN)
   enzyme: 2-amino-4-hydroxy-6-hydroxymethyldihydropteridine diphosphokinase, encoded by Zm00032ab334700
6. chorismate + L-glutamine => 4-amino-4-deoxychorismate + L-glutamate (EC 2.6.1.85; PABASYN-RXN)
   enzyme: aminodeoxychorismate synthase, encoded by Zm00032ab284620
7. 4-amino-4-deoxychorismate => H+ + 4-aminobenzoate + pyruvate (EC 4.1.3.38; ADCLY-RXN)
   enzyme: aminodeoxychorismate lyase, encoded by Zm00032ab121920, Zm00032ab201270, Zm00032ab245670
8. (7,8-dihydropterin-6-yl)methyl diphosphate + 4-aminobenzoate => 7,8-dihydropteroate + diphosphate (EC 2.5.1.15; H2PTEROATESYNTH-RXN)
   enzyme: dihydropteroate synthase, encoded by Zm00032ab334700
   follows step 5
9. L-glutamate + 7,8-dihydropteroate + ATP => H+ + 7,8-dihydrofolate monoglutamate + phosphate + ADP (EC 6.3.2.12; DIHYDROFOLATESYNTH-RXN)
   enzyme: dihydrofolate synthase, encoded by Zm00032ab141140, Zm00032ab428490
10. a 7,8-dihydrofolate + NADPH + H+ => a tetrahydrofolate + NADP+ (EC 1.5.1.3; DIHYDROFOLATEREDUCT-RXN)
   enzyme: dihydrofolate reductase, encoded by Zm00032ab027690, Zm00032ab084360, Zm00032ab114890, Zm00032ab115910, Zm00032ab174770, Zm00032ab185500, Zm00032ab346230
11. a tetrahydrofolate + L-glutamate + ATP => a tetrahydrofolate + ADP + phosphate (EC 6.3.2.17; FOLYLPOLYGLUTAMATESYNTH-RXN)
   enzyme: tetrahydrofolate synthase, encoded by Zm00032ab046140, Zm00032ab053530, Zm00032ab083600, Zm00032ab288220, Zm00032ab312000, Zm00032ab329630, Zm00032ab421280, Zm00032ab451080
12. 5,6,7,8-tetrahydrofolate + L-glutamate + ATP => 2 H+ + THF-L-glutamate + ADP + phosphate (EC 6.3.2.17; RXN-6102)
   enzyme: tetrahydrofolate synthase, encoded by Zm00032ab046140, Zm00032ab053530, Zm00032ab083600, Zm00032ab288220, Zm00032ab312000, Zm00032ab329630, Zm00032ab421280, Zm00032ab451080
   follows step 10
13. UDP-α-D-glucose + 4-aminobenzoate => p-aminobenzoate-β-D-glucopyranosyl ester + UDP (RXN-6142)
   no enzyme is linked to this step in the database
   follows step 7
14. a 5,10-methenyltetrahydrofolate + H2O <=> an N10-formyltetrahydrofolate + H+ (EC 3.5.4.9; METHENYLTHFCYCLOHYDRO-RXN)
   enzyme: methenyltetrahydrofolate cyclohydrolase, encoded by Zm00032ab101440, Zm00032ab215550, Zm00032ab370480
15. an N10-formyltetrahydrofolate + ADP + phosphate <=> a tetrahydrofolate + ATP + formate (EC 6.3.4.3; FORMATETHFLIG-RXN)
   enzyme: formate--tetrahydrofolate ligase, encoded by Zm00032ab329170

Genes (31): Zm00032ab069730, Zm00032ab452770, Zm00032ab040990, Zm00032ab041120, Zm00032ab431410, Zm00032ab334700, Zm00032ab284620, Zm00032ab121920, Zm00032ab201270, Zm00032ab245670, Zm00032ab141140, Zm00032ab428490, Zm00032ab027690, Zm00032ab084360, Zm00032ab114890, Zm00032ab115910, Zm00032ab174770, Zm00032ab185500, Zm00032ab346230, Zm00032ab046140, Zm00032ab053530, Zm00032ab083600, Zm00032ab288220, Zm00032ab312000, Zm00032ab329630, Zm00032ab421280, Zm00032ab451080, Zm00032ab101440, Zm00032ab215550, Zm00032ab370480, Zm00032ab329170
